Organism: Durio zibethinus
Source: MapMan bin assignment (PLAZA 5.0)

Genes assigned to this bin (10):
Duzib168G0305, Duzib211G0679, Duzib177G0282, Duzib114G0966, Duzib151G1100, Duzib133G1496, Duzib212G0612, Duzib106G0952, Duzib128G1634, Duzib138G1757

MapMan bin: Protein homeostasis > ubiquitin-proteasome system > ubiquitin-fold protein conjugation > Cullin-based ubiquitylation complexes > CUL3-BTB E3 ubiquitin ligase complexes > BTB/POZ substrate adaptor activities > substrate adaptor (BPM)
Identifier: 19.2.2.8.2.2.6
Parent bin: Protein homeostasis > ubiquitin-proteasome system > ubiquitin-fold protein conjugation > Cullin-based ubiquitylation complexes > CUL3-BTB E3 ubiquitin ligase complexes > BTB/POZ substrate adaptor activities
